Menaquinone biosynthesis in Nitrosomonas marina

Class: Quinol/quinone metabolism. Proteins placed by automatic annotation (unreviewed entries).

Sub-pathway: menaquinol from 1,4-dihydroxy-2-naphthoate
Step 2 of 2: demethylmenaquinone methyltransferase (EC 2.1.1.163); 2-methoxy-6-polyprenyl-1,4-benzoquinol methylase (EC 2.1.1.201). Genes: ubiE (SAMN05216326_10179, A0A1H9Y5E6)
  a 2-demethylmenaquinol + S-adenosyl-L-methionine = a menaquinol + S-adenosyl-L-homocysteine + H(+) [RHEA:42640]
  a 2-methoxy-6-(all-trans-polyprenyl)benzene-1,4-diol + S-adenosyl-L-methionine = a 5-methoxy-2-methyl-3-(all-trans-polyprenyl)benzene-1,4-diol + S-adenosyl-L-homocysteine + H(+) [RHEA:28286]
